Pathway: Ascorbate and aldarate metabolism - Rhizobium esperanzae
KEGG pathway rez00053
Organism: Rhizobium esperanzae (Prokaryotes > Bacteria > Alphaproteobacteria > Rhizobium)
Genes are placed on KEGG's reference pathway by orthology. The organism may not use every step.
Class: Metabolism > Carbohydrate metabolism

## UDP-GlcA/GalA biosynthesis, UDP-Glc => UDP-GlcA => UDP-GalA (module M00999, complete in this genome)
Step 1: UDP-glucose => UDP-glucuronate. UDP-glucose + H2O + 2 NAD+ <=> UDP-glucuronate + 2 NADH + 2 H+ (R00286, EC 1.1.1.22). Catalysed by UDPglucose 6-dehydrogenase: rkpK (AMJ99_CH03489).
Step 2: UDP-glucuronate <=> UDP-D-galacturonate (R01385, EC 5.1.3.6). Catalysed by UDP-glucuronate 4-epimerase: lpsL (AMJ99_CH03498).

## Further reactions
* L-Gulonate <=> L-Gulono-1,4-lactone. L-Gulono-1,4-lactone + H2O <=> L-Gulonate (R02933, EC 3.1.1.17). Catalysed by gluconolactonase: AMJ99_PD00562, AMJ99_CH03991, AMJ99_PA00197.
* L-Galactose => L-Galactono-1,4-lactone. L-Galactose + NAD+ <=> L-Galactono-1,4-lactone + NADH + H+ (R07675, EC 1.1.1.122). Catalysed by D-threo-aldose 1-dehydrogenase: AMJ99_PD00495, AMJ99_CH00509.
* D-Glucuronolactone <=> D-Glucarate. D-Glucuronolactone + NAD+ + 2 H2O <=> D-Glucarate + NADH + H+ (R02957, EC 1.2.1.3). Catalysed by aldehyde dehydrogenase (NAD+): AMJ99_PD00437, AMJ99_PD00461.
* 5-Dehydro-4-deoxy-D-glucarate <=> 2,5-Dioxopentanoate. 5-Dehydro-4-deoxy-D-glucarate <=> 2,5-Dioxopentanoate + H2O + CO2 (R02279, EC 4.2.1.41). Catalysed by 5-dehydro-4-deoxyglucarate dehydratase: AMJ99_CH02185.
* 2,5-Dioxopentanoate <=> 2-Oxoglutarate. 2,5-Dioxopentanoate + NADP+ + H2O <=> 2-Oxoglutarate + NADPH + H+ (R00264, EC 1.2.1.3). Catalysed by aldehyde dehydrogenase (NAD+): AMJ99_PD00437, AMJ99_PD00461.
* D-Galacturonate => D-Galactaro-1,5-lactone. D-Galacturonate + NAD+ <=> D-Galactaro-1,5-lactone + NADH + H+ (R10841, EC 1.1.1.203). Catalysed by uronate dehydrogenase: AMJ99_PD00588, AMJ99_PD00322.
* L-Arabinonate <=> 2-Dehydro-3-deoxy-L-arabinonate. L-Arabinonate <=> 2-Dehydro-3-deoxy-L-arabinonate + H2O (R02522, EC 4.2.1.25). Catalysed by L-arabonate dehydrase: AMJ99_CH03366.

## Modules complete in this genome
* UDP-GlcA/GalA biosynthesis, UDP-Glc => UDP-GlcA => UDP-GalA (M00999)
